Organism: Rahnella aceris Y9602, genome GCF_000187705.1 (Gammaproteobacteria); 5 of 24 orthologous groups of one pathway present.

- CysG, Uroporphyrinogen-III C-methyltransferase (COG0007; EC 2.1.1.107): RAHAQ_RS01350 (WP_013573622.1, 464 aa), RAHAQ_RS03355 (WP_013574007.1, 474 aa), RAHAQ_RS11855 (WP_013575693.1, 295 aa)
  uroporphyrinogen III + 2 S-adenosyl-L-methionine = precorrin-2 + 2 S-adenosyl-L-homocysteine + H(+)
- BtuR, ATP:corrinoid adenosyltransferase (COG2109; EC 2.5.1.17): RAHAQ_RS12950 (WP_013575916.1, 196 aa)
  (1) 2 cob(II)alamin + reduced [electron-transfer flavoprotein] + 2 ATP = 2 adenosylcob(III)alamin + 2 triphosphate + oxidized [electron-transfer flavoprotein] + 3 H(+). (2) 2 cob(II)yrinate a,c diamide + reduced [electron-transfer flavoprotein] + 2 ATP = 2 adenosylcob(III)yrinate a,c-diamide + 2 triphosphate + oxidized [electron-transfer flavoprotein] + 3 H(+)
- CobU, Adenosyl cobinamide kinase/adenosyl cobinamide phosphate guanylyltransferase (COG2087; EC 2.7.7.62;EC 2.7.1.156): RAHAQ_RS12970 (WP_013575920.1, 184 aa)
  adenosylcob(III)inamide phosphate + GTP + H(+) = adenosylcob(III)inamide-GDP + diphosphate; (1) adenosylcob(III)inamide + GTP = adenosylcob(III)inamide phosphate + GDP + H(+). (2) adenosylcob(III)inamide + ATP = adenosylcob(III)inamide phosphate + ADP + H(+)
- CobS, Cobalamin synthase CobS (adenosylcobinamide-GDP ribazoletransferase) (COG0368; EC 2.7.8.26): RAHAQ_RS12965 (WP_013575919.1, 250 aa)
  (1) alpha-ribazole + adenosylcob(III)inamide-GDP = adenosylcob(III)alamin + GMP + H(+). (2) alpha-ribazole 5'-phosphate + adenosylcob(III)inamide-GDP = adenosylcob(III)alamin 5'-phosphate + GMP + H(+)
- CobT, NaMN:DMB phosphoribosyltransferase (COG2038; EC 2.4.2.21): RAHAQ_RS12955 (WP_013575917.1, 347 aa)
  5,6-dimethylbenzimidazole + nicotinate beta-D-ribonucleotide = alpha-ribazole 5'-phosphate + nicotinate + H(+)
Not found in this genome: CobF (COG2243), CobJ (COG1010), CobM (COG2875), CobK (COG2099), CobL (COG2241), CobL (COG2242), CobH (COG2082), CobB (COG1797), CobN (COG1429), CobT2 (COG4547), PduO (COG2096), CobQ (COG1492), CbiB (COG1270), CobY (COG2266), CbiK (COG4822), SirB (COG2138), CbiG (COG2073), CbiD (COG1903), CbiZ (COG1865)

Pathway or system: Cobalamine/B12 biosynthesis.
